Pathway: Endocytosis - Oncorhynchus clarkii lewisi (westslope cutthroat trout)
KEGG pathway ocla04144
Organism: Oncorhynchus clarkii lewisi (westslope cutthroat trout) (Eukaryotes > Animals > Fishes > other Teleostei)
Projected from a reference pathway through KEGG orthologs, so not all of it need apply to this organism.
Class: Cellular Processes > Transport and catabolism

## Interactions and regulation (reference wiring, genes placed by orthology)
  tgfbr2l group (tgfbr2l, 139367077 [TGFBR1], 139376112 [TGFBR1], 139386635 [TGFBR1], 139420144 [TGFBR1], 139373334 [TGFBR2], 139380809 [TGFBR2], 139392251 [TGFBR2], 139393727 [TGFBR2], 139395779 [TGFBR2], 139419458 [TGFBR2]) phosphorylates 139390161 [SMAD2]/139411737 [SMAD3].
  The complex of sh3kbp1 + sh3gl3b/139376295 [SH3GL]/139406563 [SH3GL] + cblb group (cblb, 139383194 [CBL], 139385692 [CBL], 139418194 [CBL], 139423179 [CBL], 139405785 [CBLC], 139422701 [CBLC]) binds pdgfra group (pdgfra, fgfr3, igf1ra, 139367016 [EGFR], 139376202 [EGFR], 139386810 [EGFR], 139420209 [EGFR], 139409366 [PDGFRA], 139368301 [FGFR2], 139409074 [FGFR2], 139418216 [FGFR4], 139423142 [FGFR4], 139384630 [IGF1R], 139394389 [IGF1R], 139394411 [IGF1R], 139400755 [IGF1R]).
  nedd4l group (cblb, nedd4l, traf6, wwp1, 139383194 [CBL], 139385692 [CBL], 139418194 [CBL], 139423179 [CBL], 139405785 [CBLC], 139422701 [CBLC], 139385131 [NEDD4], 139411485 [NEDD4], 139379615 [MDM2], 139389555 [MDM2], 139392859 [MDM2], 139392860 [MDM2], 139403880 [TRAF6], 139368530 [RNF41], 139370957 [RNF41], 139413644 [RNF41], 139416716 [RNF41], 139368629 [ITCH], 139370657 [ITCH], 139413849 [ITCH], 139416605 [ITCH], 139364926 [SMURF], 139370469 [SMURF], 139421413 [SMURF], 139421689 [SMURF], 139421702 [SMURF], 139424675 [SMURF]) ubiquitinates pdgfra group.
  grk4 group (grk4, 139372849 [GRK1_7], 139377230 [GRK1_7], 139383150 [GRK1_7], 139386344 [GRK1_7], 139387287 [GRK1_7], 139399936 [GRK1_7], 139405100 [GRK1_7], 139412723 [GRK1_7], 139388107 [ADRBK], 139408508 [ADRBK], 139388056 [GRK4_5_6], 139390197 [GRK4_5_6], 139408499 [GRK4_5_6], 139411140 [GRK4_5_6], 139418224 [GRK4_5_6], 139423136 [GRK4_5_6]) phosphorylates cxcr2/139380312 [CCR5]/139380167 [CXCR4].
  139368481 [SRC] group (139368481 [SRC], 139370676 [SRC], 139413867 [SRC], 139416755 [SRC]) phosphorylates cav2.
  rab11fip1b group (rab11fip1b, 139365843 [RAB11FIP1_2_5], 139381375 [RAB11FIP1_2_5], 139422901 [RAB11FIP1_2_5]) binds 139409134 [RAB11B].
  139410886 [CHMP7] binds chmp4c.
  chmp4c binds pdcd6ip/139391755 [PDCD6IP].
  139389591 [FAM125] binds pdcd6ip/139391755 [PDCD6IP].

## Genes
  139373297: phosphatidylinositol 4-phosphate 5-kinase type-1 alpha-like isoform X1 [K00889; EC 2.7.1.68]
  139376279: phosphatidylinositol 4-phosphate 5-kinase type-1 gamma-like isoform X1 [K00889; EC 2.7.1.68]
  139380279: phosphatidylinositol 4-phosphate 5-kinase type-1 gamma-like isoform X1 [K00889; EC 2.7.1.68]
  139386688: phosphatidylinositol 4-phosphate 5-kinase type-1 gamma-like isoform X1 [K00889; EC 2.7.1.68]
  139387986: phosphatidylinositol 4-phosphate 5-kinase type-1 alpha-like isoform X1 [K00889; EC 2.7.1.68]
  139388163: phosphatidylinositol 4-phosphate 5-kinase type-1 beta-like [K00889; EC 2.7.1.68]
  139389317: phosphatidylinositol 4-phosphate 5-kinase type-1 beta-like [K00889; EC 2.7.1.68]
  pip5k1ba (139408605): phosphatidylinositol-4-phosphate 5-kinase, type I, beta a isoform X1 [K00889; EC 2.7.1.68]
  139409135: phosphatidylinositol 4-phosphate 5-kinase type-1 gamma-like isoform X1 [K00889; EC 2.7.1.68]
  139411015: phosphatidylinositol 4-phosphate 5-kinase type-1 beta-like [K00889; EC 2.7.1.68]
  139420777: phosphatidylinositol 4-phosphate 5-kinase type-1 alpha-like isoform X1 [K00889; EC 2.7.1.68]
  139372849: rhodopsin kinase GRK1-like [K00909; EC 2.7.11.14]
  139377230: rhodopsin kinase grk7a-like [K00909; EC 2.7.11.14]
  139383150: rhodopsin kinase grk7a-like [K00909; EC 2.7.11.14]
  139386344: rhodopsin kinase grk7a-like [K00909; EC 2.7.11.14]
  139387287: rhodopsin kinase grk7a-like [K00909; EC 2.7.11.14]
  139399936: rhodopsin kinase GRK1-like [K00909; EC 2.7.11.14]
  139405100: rhodopsin kinase GRK1-like [K00909; EC 2.7.11.14]
  139412723: rhodopsin kinase GRK1-like [K00909; EC 2.7.11.14]
  139388107: G protein-coupled receptor kinase 3 isoform X1 [K00910; EC 2.7.11.15]
  139408508: G protein-coupled receptor kinase 3-like isoform X1 [K00910; EC 2.7.11.15]
  139373101: phospholipase D1-like isoform X1 [K01115; EC 3.1.4.4]
  139400970: phospholipase D1-like isoform X1 [K01115; EC 3.1.4.4]
  139412934: phospholipase D1-like [K01115; EC 3.1.4.4]
  139418322: phospholipase D2-like [K01115; EC 3.1.4.4]
  139420295: phospholipase D1-like [K01115; EC 3.1.4.4]
  139423037: phospholipase D2-like isoform X1 [K01115; EC 3.1.4.4]
  139376211: dynamin-3-like isoform X1 [K01528; EC 3.6.5.5]
  dnm3b (139386834): dynamin-3-like [K01528; EC 3.6.5.5]
  dnm1a (139388382): dynamin-1-like isoform X1 [K01528; EC 3.6.5.5]
  139408636: dynamin-1 isoform X1 [K01528; EC 3.6.5.5]
  139409328: dynamin-3-like isoform X1 [K01528; EC 3.6.5.5]
  139403880: TNF receptor-associated factor 6-like [K03175; EC 2.3.2.27]
  traf6 (139411687): TNF receptor-associated factor 6 [K03175; EC 2.3.2.27]
  139364667: heat shock 70 kDa protein [K03283]
  139364668: heat shock 70 kDa protein-like [K03283]
  139364669: heat shock 70 kDa protein-like [K03283]
  139364670: heat shock 70 kDa protein-like [K03283]
  139364672: heat shock 70 kDa protein-like [K03283]
  hspa1b (139368987): heat shock 70 kDa protein-like [K03283]
  139382856: heat shock cognate 70 kDa protein-like [K03283]
  139385457: heat shock cognate 70 kDa protein-like [K03283]
  139418145: heat shock cognate 70 kDa protein-like [K03283]
  hsc70 (139422977): heat shock cognate 71 kDa protein [K03283]
  hspa8 (139423220): heat shock cognate 71 kDa protein [K03283]
  139423223: heat shock cognate 70 kDa protein-like [K03283]
  139380312: C-C chemokine receptor type 5-like [K04180]
  139380167: C-X-C chemokine receptor type 4-like [K04189]
  139367016: melanoma receptor tyrosine-protein kinase-like [K04361; EC 2.7.10.1]
  139376202: epidermal growth factor receptor-like isoform X1 [K04361; EC 2.7.10.1]
  139386810: epidermal growth factor receptor-like [K04361; EC 2.7.10.1]
  139420209: melanoma receptor tyrosine-protein kinase-like [K04361; EC 2.7.10.1]
  pdgfra (139406699): platelet-derived growth factor receptor alpha [K04363; EC 2.7.10.1]
  139409366: platelet-derived growth factor receptor alpha-like [K04363; EC 2.7.10.1]
  139373334: TGF-beta receptor type-2-like [K04388; EC 2.7.11.30]
  139380809: TGF-beta receptor type-2-like [K04388; EC 2.7.11.30]
  139392251: TGF-beta receptor type-2-like isoform X1 [K04388; EC 2.7.11.30]
  139393727: TGF-beta receptor type-2-like [K04388; EC 2.7.11.30]
  139395779: TGF-beta receptor type-2-like [K04388; EC 2.7.11.30]
  tgfbr2l (139401476): TGF-beta receptor type-2 [K04388; EC 2.7.11.30]
  139419458: TGF-beta receptor type-2-like isoform X1 [K04388; EC 2.7.11.30]
  139368591: cell division control protein 42 homolog isoform X1 [K04393]
  139389589: cell division control protein 42 homolog [K04393]
  139422259: cell division control protein 42 homolog [K04393]
  139390161: mothers against decapentaplegic homolog 2-like isoform X1 [K04500]
  139374854: clathrin light chain A-like isoform X1 [K04644]
  139390701: clathrin light chain B isoform X1 [K04645]
  139386025: clathrin heavy chain 1-like isoform X1 [K04646]
  139418256: clathrin heavy chain 1-like isoform X1 [K04646]
  cltca (139423104): clathrin, heavy chain a (Hc) [K04646]
  139367077: TGF-beta receptor type-1-like isoform X1 [K04674; EC 2.7.11.30]
  139376112: TGF-beta receptor type-1-like [K04674; EC 2.7.11.30]
  139386635: TGF-beta receptor type-1-like [K04674; EC 2.7.11.30]
  139420144: TGF-beta receptor type-1-like [K04674; EC 2.7.11.30]
  139364926: E3 ubiquitin-protein ligase SMURF2-like [K04678; EC 2.3.2.26]
  139370469: E3 ubiquitin-protein ligase SMURF2-like isoform X1 [K04678; EC 2.3.2.26]
  139421413: E3 ubiquitin-protein ligase SMURF2 isoform X1 [K04678; EC 2.3.2.26]
  139421689: E3 ubiquitin-protein ligase SMURF1-like isoform X1 [K04678; EC 2.3.2.26]
  139421702: E3 ubiquitin-protein ligase SMURF1-like isoform X1 [K04678; EC 2.3.2.26]
  139424675: E3 ubiquitin-protein ligase SMURF2-like isoform X1 [K04678; EC 2.3.2.26]
  139397178: zinc finger FYVE domain-containing protein 9-like [K04679]
  139383194: E3 ubiquitin-protein ligase CBL-like [K04707; EC 2.3.2.27]
  139385692: E3 ubiquitin-protein ligase CBL-like [K04707; EC 2.3.2.27]
  139418194: E3 ubiquitin-protein ligase CBL-like [K04707; EC 2.3.2.27]
  139423179: E3 ubiquitin-protein ligase CBL-like [K04707; EC 2.3.2.27]
  cxcr2 (139380552): C-X-C chemokine receptor type 1 [K05050]
  139424239: interleukin-2 receptor subunit beta-like [K05069]
  139388402: cytokine receptor common subunit gamma-like [K05070]
  igf1ra (139371644): insulin-like growth factor 1a receptor [K05087; EC 2.7.10.1]
  139384630: insulin-like growth factor 1 receptor [K05087; EC 2.7.10.1]
  139394389: insulin-like growth factor 1 receptor [K05087; EC 2.7.10.1]
  139394411: insulin-like growth factor 1 receptor [K05087; EC 2.7.10.1]
  139400755: insulin-like growth factor 1 receptor [K05087; EC 2.7.10.1]
  139368301: fibroblast growth factor receptor 2-like isoform X1 [K05093; EC 2.7.10.1]
  139409074: fibroblast growth factor receptor 2-like isoform X1 [K05093; EC 2.7.10.1]
  fgfr3 (139383385): LOW QUALITY PROTEIN: fibroblast growth factor receptor 3 [K05094; EC 2.7.10.1]
  139418216: fibroblast growth factor receptor 4-like [K05095; EC 2.7.10.1]
  139423142: fibroblast growth factor receptor 4-like [K05095; EC 2.7.10.1]
  139368629: E3 ubiquitin-protein ligase Itchy-like isoform X1 [K05632; EC 2.3.2.26]
  139370657: E3 ubiquitin-protein ligase Itchy-like [K05632; EC 2.3.2.26]
  139413849: E3 ubiquitin-protein ligase Itchy-like isoform X1 [K05632; EC 2.3.2.26]
  139416605: E3 ubiquitin-protein ligase Itchy-like [K05632; EC 2.3.2.26]
  wwp1 (139420396): NEDD4-like E3 ubiquitin-protein ligase WWP1 [K05633; EC 2.3.2.26]
  139368481: proto-oncogene tyrosine-protein kinase Src-like isoform X1 [K05704; EC 2.7.10.2]
  139370676: proto-oncogene tyrosine-protein kinase Src-like isoform X1 [K05704; EC 2.7.10.2]
  139413867: proto-oncogene tyrosine-protein kinase Src-like [K05704; EC 2.7.10.2]
  139416755: proto-oncogene tyrosine-protein kinase Src isoform X1 [K05704; EC 2.7.10.2]
  139382541: ARF GTPase-activating protein GIT1-like isoform X1 [K05737]
  139375972: actin-related protein 2/3 complex subunit 5-like [K05754]
  139386970: actin-related protein 2/3 complex subunit 5-like [K05754]
  139388442: actin-related protein 2/3 complex subunit 5-like protein [K05754]
  139408382: actin-related protein 2/3 complex subunit 5-like protein [K05754]
  arpc5b (139409508): actin-related protein 2/3 complex subunit 5b [K05754]
  139371061: actin-related protein 2/3 complex subunit 4 [K05755]
  139371234: actin-related protein 2/3 complex subunit 4-like [K05755]
  139413393: actin-related protein 2/3 complex subunit 4-like [K05755]
  arpc4 (139413544): actin-related protein 2/3 complex subunit 4 [K05755]
  139388738: actin-related protein 2/3 complex subunit 3-B [K05756]
  139408579: actin-related protein 2/3 complex subunit 3-B-like [K05756]
  139365250: actin-related protein 2/3 complex subunit 1A-A-like [K05757]
  139370129: actin-related protein 2/3 complex subunit 1B-like [K05757]
  139370133: actin-related protein 2/3 complex subunit 1A [K05757]
  139405252: actin-related protein 2/3 complex subunit 1B-like [K05757]
  139405253: actin-related protein 2/3 complex subunit 1A [K05757]
  139421645: actin-related protein 2/3 complex subunit 1A-A-like [K05757]
  139424257: actin-related protein 2/3 complex subunit 1B-like [K05757]
  139424258: actin-related protein 2/3 complex subunit 1A [K05757]
  139373014: actin-related protein 2/3 complex subunit 2-B [K05758]
  139414085: actin-related protein 2/3 complex subunit 2-B-like [K05758]
  prkci (139376374): protein kinase C iota type [K06069; EC 2.7.11.13]
  139387482: protein kinase C iota type-like [K06069; EC 2.7.11.13]
  139399014: partitioning defective 6 homolog alpha-like [K06093]
  139420274: transferrin receptor protein 1-like [K06503]
  139379615: E3 ubiquitin-protein ligase Mdm2-like [K06643; EC 2.3.2.27]
  139389555: E3 ubiquitin-protein ligase Mdm2-like [K06643; EC 2.3.2.27]
  139392859: E3 ubiquitin-protein ligase Mdm2-like [K06643; EC 2.3.2.27]
  139392860: E3 ubiquitin-protein ligase Mdm2-like [K06643; EC 2.3.2.27]
  139368224: ras-related protein Rab-5C [K07889]
  139421169: ras-related protein Rab-5C-like [K07889]
  139371062: ras-related protein rab7-like [K07897; EC 3.6.5.2]
  139371231: ras-related protein rab7 [K07897; EC 3.6.5.2]
  139390182: ras-related protein Rab-7a-like [K07897; EC 3.6.5.2]
  rab10 (139407448): ras-related protein Rab-10 [K07903]
  139409134: ras-related protein Rab-11B-like [K07905]
  arf3a (139368418): ADP-ribosylation factor 3a [K07938]
  139375201: ADP-ribosylation factor 6-like [K07941]
  grk4 (139374597): G protein-coupled receptor kinase 4 isoform X1 [K08291; EC 2.7.11.16]
  139388056: G protein-coupled receptor kinase 5-like [K08291; EC 2.7.11.16]
  139390197: G protein-coupled receptor kinase 5-like isoform X1 [K08291; EC 2.7.11.16]
  139408499: G protein-coupled receptor kinase 5-like [K08291; EC 2.7.11.16]
  139411140: G protein-coupled receptor kinase 5-like [K08291; EC 2.7.11.16]
  139418224: G protein-coupled receptor kinase 6-like [K08291; EC 2.7.11.16]
  139423136: G protein-coupled receptor kinase 6-like [K08291; EC 2.7.11.16]
  139406797: auxilin-like isoform X1 [K09526]
  dnajc6 (139409472): auxilin isoform X1 [K09526]
  capza1b (139368901): F-actin-capping protein subunit alpha-1b [K10364]
  139371356: F-actin-capping protein subunit alpha-1 [K10364]
  139375109: F-actin-capping protein subunit alpha-2 [K10364]
  139408260: F-actin-capping protein subunit alpha-2-like [K10364]
  139413270: F-actin-capping protein subunit alpha-2-like [K10364]
  capzb (139371116): F-actin-capping protein subunit beta isoform X1 [K10365]
  139413495: F-actin-capping protein subunit beta isoforms 1 and 2 isoform X1 [K10365]
  139367233: kinesin-1 heavy chain [K10396; EC 5.6.1.3]
  139368748: kinesin heavy chain-like isoform X1 [K10396; EC 5.6.1.3]
  139369935: kinesin heavy chain-like [K10396; EC 5.6.1.3]
  139372924: kinesin heavy chain-like [K10396; EC 5.6.1.3]
  139376358: kinesin-1 heavy chain isoform X1 [K10396; EC 5.6.1.3]
  139387474: kinesin-1 heavy chain-like isoform X1 [K10396; EC 5.6.1.3]
  139396396: kinesin heavy chain [K10396; EC 5.6.1.3]
  139399736: kinesin heavy chain-like [K10396; EC 5.6.1.3]
  139402481: kinesin heavy chain-like [K10396; EC 5.6.1.3]
  139413221: kinesin heavy chain-like [K10396; EC 5.6.1.3]
  139416317: kinesin heavy chain-like isoform X1 [K10396; EC 5.6.1.3]
  139420426: kinesin-1 heavy chain-like [K10396; EC 5.6.1.3]
  139385131: E3 ubiquitin-protein ligase NEDD4 isoform X1 [K10591; EC 2.3.2.26]
  139411485: E3 ubiquitin-protein ligase NEDD4-like isoform X1 [K10591; EC 2.3.2.26]
  sh3gl3b (139373504): endophilin-A3b [K11247]
  139376295: endophilin-A2-like isoform X1 [K11247]
  139406563: endophilin-A2-like [K11247]
  139418201: AP-2 complex subunit beta isoform X1 [K11825]
  139387002: AP-2 complex subunit mu-A-like isoform X1 [K11826]
  139411748: ubiquitin carboxyl-terminal hydrolase 8-like isoform X1 [K11839; EC 3.4.19.12]
  139411758: ubiquitin carboxyl-terminal hydrolase 8-like isoform X1 [K11839; EC 3.4.19.12]
  139411766: ubiquitin carboxyl-terminal hydrolase 8-like isoform X1 [K11839; EC 3.4.19.12]
  139410548: STAM-binding protein-like A [K11866; EC 3.4.19.12]
  139368530: E3 ubiquitin-protein ligase NRDP1 [K11981; EC 2.3.2.27]
  139370957: E3 ubiquitin-protein ligase NRDP1-like [K11981; EC 2.3.2.27]
  139413644: E3 ubiquitin-protein ligase NRDP1-like isoform X1 [K11981; EC 2.3.2.27]
  139416716: E3 ubiquitin-protein ligase NRDP1-like isoform X1 [K11981; EC 2.3.2.27]
  tsg101a (139367851): ESCRT-I complex subunit TSG101 [K12183]
  139418878: vacuolar protein sorting-associated protein 37C-like isoform X1 [K12185]
  139389591: multivesicular body subunit 12B-like [K12186]
  snf8 (139368072): ESCRT-II complex subunit VPS22 [K12188]
  vps36 (139388341): ESCRT-II complex subunit VPS36 [K12190]
  139422976: charged multivesicular body protein 1b-like [K12197]
  139367176: charged multivesicular body protein 5 [K12198]
  139386881: charged multivesicular body protein 5-like isoform X1 [K12198]
  pdcd6ip (139373651): programmed cell death 6-interacting protein isoform X1 [K12200]
  139391755: programmed cell death 6-interacting protein-like isoform X1 [K12200]
  sh3kbp1 (139420270): SH3 domain-containing kinase-binding protein 1 isoform X1 [K12470]
  139375294: low density lipoprotein receptor adapter protein 1-B-like isoform X1 [K12474]
  139408880: disabled homolog 2-like isoform X1 [K12475]
  139365843: rab11 family-interacting protein 1 [K12484]
  139381375: rab11 family-interacting protein 2-like [K12484]
  rab11fip1b (139408731): uncharacterized protein isoform X1 [K12484]
  139422901: uncharacterized protein [K12484]
  139401901: rab11 family-interacting protein 4-like [K12485]
  139372784: stromal membrane-associated protein 2-like [K12486]
  smap2 (139392263): stromal membrane-associated protein 2 [K12486]
  139405472: stromal membrane-associated protein 2-like [K12486]
  smap1 (139411532): stromal membrane-associated protein 1 isoform X1 [K12486]
  139389302: ARF GTPase-activating protein GIT2-like isoform X1 [K12487]
  git2a (139410689): ARF GTPase-activating protein GIT2a isoform X1 [K12487]
  139385662: arf-GAP with coiled-coil, ANK repeat and PH domain-containing protein 2 [K12489]
  139412698: arf-GAP with coiled-coil, ANK repeat and PH domain-containing protein 3-like [K12489]
  139416089: arf-GAP with coiled-coil, ANK repeat and PH domain-containing protein 1-like [K12489]
  139416741: arf-GAP with coiled-coil, ANK repeat and PH domain-containing protein 3-like [K12489]
  139376171: arf-GAP with GTPase, ANK repeat and PH domain-containing protein 3-like isoform X1 [K12491]
  139370952: ADP-ribosylation factor GTPase-activating protein 1-like isoform X1 [K12492]
  psd2 (139366441): PH and SEC7 domain-containing protein 2 [K12494]
  139408622: PH and SEC7 domain-containing protein 4-like isoform X1 [K12494]
  cav2 (139375124): caveolin-2 [K12958]
  nedd4l (139422700): E3 ubiquitin-protein ligase NEDD4-like isoform X1 [K13305; EC 2.3.2.26]
  folr (139382938): folate receptor [K13649]
  139388453: phosphatidylinositol 4-phosphate 5-kinase-like protein 1 isoform X1 [K13712; EC 2.7.1.68]
  139390251: phosphatidylinositol 4-phosphate 5-kinase-like protein 1 [K13712; EC 2.7.1.68]
  139408403: phosphatidylinositol 4-phosphate 5-kinase-like protein 1 isoform X1 [K13712; EC 2.7.1.68]
  139410792: phosphatidylinositol 4-phosphate 5-kinase-like protein 1 isoform X1 [K13712; EC 2.7.1.68]
  139410886: charged multivesicular body protein 7-like [K15053]
  139370517: actin-related protein 2-A-like [K17260]
  139379401: actin-related protein 2-like [K17260]
  139401787: actin-related protein 2-A-like [K17260]
  139413490: actin-related protein 2-A-like [K17260]
  139413717: actin-related protein 2-A-like [K17260]
  139415981: actin-related protein 2-like [K17260]
  139424705: actin-related protein 2-A [K17260]
  arap1 (139382775): arf-GAP with Rho-GAP domain, ANK repeat and PH domain-containing protein 1 [K18439]
  139385464: arf-GAP with Rho-GAP domain, ANK repeat and PH domain-containing protein 1-like isoform X1 [K18439]
  139388610: arf-GAP with Rho-GAP domain, ANK repeat and PH domain-containing protein 1-like [K18439]
  139418359: arf-GAP with Rho-GAP domain, ANK repeat and PH domain-containing protein 1-like [K18439]
  139419612: arf-GAP with Rho-GAP domain, ANK repeat and PH domain-containing protein 1-like [K18439]
  arap2 (139379099): Arf-GAP with Rho-GAP domain, ANK repeat and PH domain-containing protein 2 [K18440]
  139365183: cytohesin-3-like [K18441]
  139376953: cytohesin-1-like isoform X1 [K18441]
  139382011: cytohesin-3-like isoform X1 [K18441]
  139402160: cytohesin-1 isoform X1 [K18441]
  139424019: cytohesin-3-like isoform X1 [K18441]
  cyth4b (139424408): cytohesin 4b [K18441]
  washc2c (139381929): WASH complex subunit 2 isoform X1 [K18462]
  washc5 (139394443): WASH complex subunit 5 [K18464]
  washc4 (139406487): WASH complex subunit 4 [K18465]
  139367006: actin-related protein 3B [K18584]
  139372521: actin-related protein 3-like [K18584]
  139380422: actin-related protein 3-like [K18584]
  139396507: actin-related protein 3-like [K18584]
  139414148: actin-related protein 3 [K18584]
  139368337: protein kinase C zeta type-like isoform X1 [K18952; EC 2.7.11.13]
  139397474: protein kinase C zeta type-like [K18952; EC 2.7.11.13]
  139417389: protein kinase C zeta type-like [K18952; EC 2.7.11.13]
  139385576: spartin-like isoform X1 [K19366]
  spg21 (139411664): maspardin [K19367]
  139399445: protrudin-like isoform X1 [K19368]
  139370407: WAS/WASL-interacting protein family member 2-like [K19475]
  139372906: WAS/WASL-interacting protein family member 1-like [K19475]
  139391607: WAS/WASL-interacting protein family member 3-like [K19475]
  139402717: WAS/WASL-interacting protein family member 1-like [K19475]
  139424602: WAS/WASL-interacting protein family member 2-like isoform X1 [K19475]
  cblb (139392740): E3 ubiquitin-protein ligase CBL-B isoform X1 [K22517; EC 2.3.2.27]
  139405785: E3 ubiquitin-protein ligase CBL-like isoform X1 [K22518; EC 2.3.2.27]
  139422701: E3 ubiquitin-protein ligase CBL-like [K22518; EC 2.3.2.27]
  139365064: dynamin-2 isoform X1 [K23484; EC 3.6.5.5]
  139370225: dynamin-2-like [K23484; EC 3.6.5.5]
  139421539: dynamin-2-like isoform X1 [K23484; EC 3.6.5.5]
  139424204: dynamin-2-like [K23484; EC 3.6.5.5]
  139411737: mothers against decapentaplegic homolog 3 [K23605]
  139378687: actin nucleation-promoting factor WASL-like isoform X1 [K23612]
  139381483: actin nucleation-promoting factor WASL-like isoform X1 [K23612]
  139393009: actin nucleation-promoting factor WASL-like isoform X1 [K23612]
  139406452: actin nucleation-promoting factor WASL-like isoform X1 [K23612]
  139414352: actin nucleation-promoting factor WAS [K23612]
  chmp4c (139367201): charged multivesicular body protein 4C [K24782]
